# Cobalamin transport and metabolism - Venatoribacter cucullus
KEGG pathway vcw04980
Organism: Venatoribacter cucullus (Prokaryotes > Bacteria > other Gammaproteobacteria > Venatoribacter)
Projected from a reference pathway through KEGG orthologs, so not all of it need apply to this organism.
Class: Organismal Systems > Digestive system

Interactions and regulation (reference wiring, genes placed by orthology)
- GJQ55_02990 [MMAB] activates Cob(II)alamin by binding.

Genes
- GJQ55_02990: cob(I)yrinic acid a,c-diamide adenosyltransferase [K00798; EC 2.5.1.17]
- metH (GJQ55_06830): methionine synthase [K00548; EC 2.1.1.13]
